One subsystem of EMBL GEMs Novosphingobium resinovorum SA1, a genome-scale metabolic model of Novosphingobium resinovorum SA1: 3 reactions and 5 genes.
The model file names no subsystems; reactions are grouped by the subsystem or pathway that their identifiers have in BiGG, VMH, KEGG or MetaCyc, so a group may be only a fragment of its pathway.

1. Choline dehydrogenase, EC 1.1.1.1
   Choline + NAD+ -> Betaine aldehyde + H+ + NADH  (cytosol)
   Genes: BES08_RS24765 or BES08_RS01500

2. D amino acid oxidase, EC 1.4.3.3
   D-Alanine + H2O + O2 -> Hydrogen peroxide + Ammonium + Pyruvate  (cytosol)
   Genes: BES08_RS06415

3. G glutamyltransferase, EC 2.3.2.2
   L-Alanine + Reduced glutathione -> Cys-Gly + 5 L Glutamyl L alanine  (cytosol)
   Genes: BES08_RS00625 and ggt

Genes: BES08_RS24765, BES08_RS01500, BES08_RS06415, BES08_RS00625, ggt

Subsystem: Other Amino Acid Metabolism